DTTP biosynthesis in Streptomyces colonosanans

Class: Pyrimidine metabolism. Proteins placed by automatic annotation (unreviewed entries).

Member: thymidylate synthase (FAD) (EC 2.1.1.148). Genes: thyX (BIV24_19555, A0A1S2P752)
  dUMP + (6R)-5,10-methylene-5,6,7,8-tetrahydrofolate + NADPH + H(+) = dTMP + (6S)-5,6,7,8-tetrahydrofolate + NADP(+) [RHEA:29043]
